# Bacterial secretion system - Tuanshanicoccus yangjingiae
KEGG pathway tya03070
Organism: Tuanshanicoccus yangjingiae (Prokaryotes > Bacteria > Bacilli > Tuanshanicoccus)
Derived from the reference map by orthology, which does not show that the pathway is active here.
Only part of this genome's gene assignments is listed here.
Class: Environmental Information Processing > Membrane transport

Gram-negative bacteria secrete a wide range of proteins whose functions include biogenesis of organelles, such as pilli and flagella, nutrient acquisition, virulence, and efflux of drugs and other toxins. Six distinct secretion systems have been shown to mediate protein export through the inner and outer membranes of Gram-negative bacteria. These pathways are highly conserved throughout the Gram-negative bacterial species. In Gram-positive bacteria, secreted proteins are commonly translocated across the single membrane by the Sec pathway or the two-arginine (Tat) pathway.

Genes:
* secE (JDW14_00260): preprotein translocase subunit SecE [K03073]
* secG (JDW14_07240): preprotein translocase subunit SecG [K03075]
* secY (JDW14_00615): preprotein translocase subunit SecY [K03076]
* ffh (JDW14_01280): signal recognition particle subunit SRP54 [K03106; EC 3.6.5.4]
* ftsY (JDW14_05400): fused signal recognition particle receptor [K03110]
* yajC (JDW14_01575): preprotein translocase subunit YajC [K03210]
* yajC (JDW14_04560): preprotein translocase subunit YajC [K03210]
* yidC (JDW14_04265): YidC/Oxa1 family membrane protein insertase [K03217]
* yidC (JDW14_09905): YidC/Oxa1 family membrane protein insertase [K03217]
